Organism: Avicennia marina
Source: MapMan bin assignment (PLAZA 5.0)

Genes assigned to this bin (1):
- MSTRG.19249

MapMan bin: Nucleotide metabolism > purines > catabolism > NSH1-NSH2 nucleoside hydrolase heterodimer > component NSH1
Identifier: 6.1.5.3.1
Parent bin: Nucleotide metabolism > purines > catabolism > NSH1-NSH2 nucleoside hydrolase heterodimer
